MapMan bin: Lipid metabolism > glycerolipid biosynthesis > phosphatidylglycerol > CDP-diacylglycerol synthase
Species: Helianthus annuus
Database: MapMan bin assignment (PLAZA 5.0)
Identifier: 5.2.7.1
Parent bin: Lipid metabolism > glycerolipid biosynthesis > phosphatidylglycerol

Genes assigned to this bin (8):
HanXRQChr06g0169081, HanXRQChr15g0467811, HanXRQChr04g0123141, HanXRQChr16g0516691, HanXRQChr05g0129141, HanXRQChr08g0233631, HanXRQChr15g0470081, HanXRQChr05g0159751
